Organism: Mycolicibacterium diernhoferi. Proteins placed by automatic annotation (unreviewed entries).

Sub-pathway: dUMP from dCTP
Step 1 of 1: dCTP deaminase (dUMP-forming) (EC 3.5.4.30). Genes: dcd (CRI78_14750, A0A1Q4HI64)
  dCTP + 2 H2O = dUMP + NH4(+) + diphosphate [RHEA:19205]

Sub-pathway: dUMP from dCTP (dUTP route)
Step 2 of 2: dUTP diphosphatase (EC 3.6.1.23). Genes: dut (CRI78_08430, A0A1Q4HB27)
  dUTP + H2O = dUMP + diphosphate + H(+) [RHEA:10248]

Pathway: dUMP biosynthesis (pyrimidine metabolism) in Mycolicibacterium diernhoferi.
